# Nucleotide excision repair - Pelagibacterium flavum
KEGG pathway pem03420
Organism: Pelagibacterium flavum (Prokaryotes > Bacteria > Alphaproteobacteria > Pelagibacterium)
Projected from a reference pathway through KEGG orthologs, so not all of it need apply to this organism.
Class: Genetic Information Processing > Replication and repair

Nucleotide excision repair (NER) is a mechanism to recognize and repair bulky DNA damage caused by compounds, environmental carcinogens, and exposure to UV-light. In humans hereditary defects in the NER pathway are linked to at least three diseases: xeroderma pigmentosum (XP), Cockayne syndrome (CS), and trichothiodystrophy (TTD). The repair of damaged DNA involves at least 30 polypeptides within two different sub-pathways of NER known as transcription-coupled repair (TCR-NER) and global genome repair (GGR-NER). TCR refers to the expedited repair of lesions located in the actively transcribed strand of genes by RNA polymerase II (RNAP II). In GGR-NER the first step of damage recognition involves XPC-hHR23B complex together with XPE complex (in prokaryotes, uvrAB complex). The following steps of GGR-NER and TCR-NER are similar.

Genes:
mfd (OF122_10720): transcription-repair coupling factor [K03723; EC 5.6.2.4]
uvrA (OF122_10425): excinuclease ABC subunit UvrA [K03701]
uvrB (OF122_06140): excinuclease ABC subunit UvrB [K03702]
uvrC (OF122_06080): excinuclease ABC subunit UvrC [K03703]
OF122_07250: ATP-dependent helicase [K03657; EC 5.6.2.4]
OF122_07805: UvrD-helicase domain-containing protein [K03657; EC 5.6.2.4]
OF122_06475: UvrD-helicase domain-containing protein [K03657; EC 5.6.2.4]
polA (OF122_18625): DNA polymerase I [K02335; EC 2.7.7.7]
ligA (OF122_07730): NAD-dependent DNA ligase LigA [K01972; EC 6.5.1.2]
